Pseudohypoaldosteronism, Type IIE
Mus musculus, Rat Genome Database disease ontology annotations

Identifier: DOID:9008890
Synonyms: PHA2E; PSEUDOHYPOALDOSTERONISM TYPE 2E
Parent terms: is a pseudohypoaldosteronism
Evidence codes: ISO sequence orthology

Genes annotated directly (1):
- Cul3 (cullin 3): ISO from OMIM; ISO from ClinVar PMID:22266938
